# ABC transporters - Nocardia sp. CS682
KEGG pathway noz02010
Organism: Nocardia sp. CS682 (Prokaryotes > Bacteria > Actinomycetota > Nocardia)
Derived from the reference map by orthology, which does not show that the pathway is active here.
Class: Environmental Information Processing > Membrane transport

The ATP-binding cassette (ABC) transporters form one of the largest known protein families, and are widespread in bacteria, archaea, and eukaryotes. They couple ATP hydrolysis to active transport of a wide variety of substrates such as ions, sugars, lipids, sterols, peptides, proteins, and drugs. The structure of a prokaryotic ABC transporter usually consists of three components; typically two integral membrane proteins each having six transmembrane segments, two peripheral proteins that bind and hydrolyze ATP, and a periplasmic (or lipoprotein) substrate-binding protein. Many of the genes for the three components form operons as in fact observed in many bacterial and archaeal genomes. On the other hand, in a typical eukaryotic ABC transporter, the membrane spanning protein and the ATP-binding protein are fused, forming a multi-domain protein with the membrane-spanning domain (MSD) and the nucleotide-binding domain (NBD).

[Interactions and regulation (reference wiring, genes placed by orthology)]
  Sulfate/Thiosulfate is linked to the complex of DMB37_30220 [cysA] + cysW + cysT (relation type not given).
  Orthophosphate is linked to the complex of DMB37_24315 [pstB] + pstA + pstC + pstS/DMB37_10360 [pstS] (relation type not given).
  Orthophosphoric monoester is linked to the complex of DMB37_37140 [phnC] + DMB37_37145 [phnE] + DMB37_37135 [phnD] (relation type not given).
  Lipopolysaccharide is linked to the complex of DMB37_21935 [wzt] + DMB37_21940 [wzm] (relation type not given).
  Taurine is linked to the complex of DMB37_22555 [tauB] + DMB37_22565 [tauC] + DMB37_22560 [tauA] (relation type not given).
  Alkanesulfonate is linked to the complex of DMB37_05360 [ssuB] group (DMB37_05360 [ssuB], DMB37_32685 [ssuB], DMB37_38320 [ssuB], DMB37_38905 [ssuB]) + DMB37_05355 [ssuC] group (DMB37_05355 [ssuC], DMB37_32680 [ssuC], DMB37_38325 [ssuC], DMB37_38910 [ssuC]) + DMB37_05365 [ssuA] group (DMB37_05365 [ssuA], DMB37_32675 [ssuA], DMB37_38330 [ssuA], DMB37_38915 [ssuA]) (relation type not given).
  Hemine is linked to the complex of DMB37_16740 [hrtA] + DMB37_16735 [hrtB] (relation type not given).
  Fe3+ is linked to the complex of DMB37_27035 [afuC] + DMB37_27040 [afuB] + DMB37_27045 [afuA] (relation type not given).
  Molybdate is linked to the complex of DMB37_11480 [modC] + modB + modA (relation type not given).
  L-Cystine is linked to the complex of DMB37_32920 [tcyB] + DMB37_12410 [tcyA]/DMB37_32915 [tcyA] (relation type not given).
  L-Glutamate is linked to the complex of DMB37_08765 [gluA] + DMB37_08780 [gluD] + DMB37_08775 [gluC] + DMB37_08770 [gluB] (relation type not given).
  2-Aminoethylphosphonate is linked to the complex of DMB37_09535 [phnV] + DMB37_09525 [phnT] + DMB37_09520 [phnS] + DMB37_09530 [phnU] (relation type not given).
  Maltose/Maltodextrin is linked to DMB37_20145 [msmX]/DMB37_31295 [msmX] (relation type not given).
  Betaine/Choline/L-Proline is linked to the complex of DMB37_14320 [opuA]/DMB37_14690 [opuA]/DMB37_35995 [opuA] + DMB37_14310 [opuBD] group (DMB37_14310 [opuBD], DMB37_14315 [opuBD], DMB37_14685 [opuBD], DMB37_14695 [opuBD], DMB37_35990 [opuBD], DMB37_36000 [opuBD]) + DMB37_14325 [opuC] group (DMB37_14325 [opuC], DMB37_14330 [opuC], DMB37_14700 [opuC], DMB37_35985 [opuC]) (relation type not given).
  Galactose oligosaccharide/Cyclomaltodextrin/Maltodextrin is linked to DMB37_20145 [msmX]/DMB37_31295 [msmX] (relation type not given).
  L-Valine/L-Leucine/L-Isoleucine is linked to the complex of DMB37_21985 [livF]/DMB37_32985 [livF] + livG/DMB37_32980 [livG] + DMB37_21975 [livM]/DMB37_32975 [livM] + DMB37_21980 [livH]/DMB37_32970 [livH] + DMB37_21970 [livK] group (DMB37_21970 [livK], DMB37_22290 [livK], DMB37_22325 [livK], DMB37_32965 [livK]) (relation type not given).
  Melibiose/Raffinose/Isomaltotriose is linked to DMB37_20145 [msmX]/DMB37_31295 [msmX] (relation type not given).
  Mannitol/D-Sorbitol is linked to DMB37_20145 [msmX]/DMB37_31295 [msmX] (relation type not given).
  D-Methionine is linked to the complex of DMB37_06670 [metN] + DMB37_06675 [metI] + DMB37_06660 [metQ]/DMB37_06665 [metQ] (relation type not given).
  Urea is linked to the complex of urtE + urtD + urtC + urtB + urtA/DMB37_14010 [urtA]/DMB37_24070 [urtA] (relation type not given).
  Sucrose/Maltose/alpha,alpha-Trehalose is linked to the complex of DMB37_06485 [aglE] + DMB37_20145 [msmX]/DMB37_31295 [msmX] + DMB37_06480 [aglF] (relation type not given).
  Oligopeptide is linked to the complex of DMB37_22935 [oppF] + DMB37_22930 [oppC] + DMB37_22925 [oppB] + DMB37_11585 [oppA] group (DMB37_11585 [oppA], DMB37_12355 [oppA], DMB37_12765 [oppA], DMB37_22920 [oppA], DMB37_39460 [oppA]) (relation type not given).
  alpha,alpha-Trehalose/Maltose is linked to the complex of DMB37_20205 [thuG] + DMB37_20200 [thuF] + DMB37_20195 [thuE] (relation type not given).
  Glutathione is linked to the complex of DMB37_21645 [gsiA] + DMB37_21650 [gsiD] + DMB37_21655 [gsiC] + DMB37_21630 [gsiB]/DMB37_21635 [gsiB]/DMB37_21640 [gsiB] (relation type not given).
  Cellobiose is linked to DMB37_20145 [msmX]/DMB37_31295 [msmX] (relation type not given).
  alpha-1,5-L-Arabinobiose/alpha-1,5-L-Arabinotriose/alpha-1,5-L-Arabinotetraose is linked to DMB37_20145 [msmX]/DMB37_31295 [msmX] (relation type not given).
  Chitobiose is linked to the complex of DMB37_04880 [dasC] + DMB37_04875 [dasB] + DMB37_04870 [dasA] + DMB37_20145 [msmX]/DMB37_31295 [msmX] (relation type not given).
  Phospholipid is linked to the complex of DMB37_17235 [mlaF]/DMB37_35705 [mlaF] + DMB37_06860 [mlaE] group (DMB37_06860 [mlaE], DMB37_06865 [mlaE], DMB37_16850 [mlaE], DMB37_16855 [mlaE], DMB37_17225 [mlaE], DMB37_17230 [mlaE], DMB37_20830 [mlaE], DMB37_20835 [mlaE], DMB37_23880 [mlaE], DMB37_23885 [mlaE], DMB37_27585 [mlaE], DMB37_27590 [mlaE]) + DMB37_03855 [mlaD] group (DMB37_03855 [mlaD], DMB37_06830 [mlaD], DMB37_06835 [mlaD], DMB37_06840 [mlaD], DMB37_06845 [mlaD], DMB37_06850 [mlaD], DMB37_06855 [mlaD], DMB37_16820 [mlaD], DMB37_16825 [mlaD], DMB37_16830 [mlaD], DMB37_16835 [mlaD], DMB37_16840 [mlaD], DMB37_16845 [mlaD], DMB37_17195 [mlaD], DMB37_17200 [mlaD], DMB37_17205 [mlaD], DMB37_17210 [mlaD], DMB37_17215 [mlaD], DMB37_17220 [mlaD], DMB37_20800 [mlaD], DMB37_20805 [mlaD], DMB37_20810 [mlaD], DMB37_20815 [mlaD], DMB37_20820 [mlaD], DMB37_20825 [mlaD], DMB37_23890 [mlaD], DMB37_23895 [mlaD], DMB37_23900 [mlaD], DMB37_23905 [mlaD], DMB37_23910 [mlaD], DMB37_23915 [mlaD], DMB37_27595 [mlaD], DMB37_27600 [mlaD], DMB37_27605 [mlaD], DMB37_27610 [mlaD], DMB37_27615 [mlaD], DMB37_27620 [mlaD]) (relation type not given).
  Coelichelin/Fe-enterobactin is linked to the complex of DMB37_11950 [fepB] group (DMB37_11950 [fepB], DMB37_35760 [desE], DMB37_04235 [fagD], DMB37_04950 [fagD], DMB37_25285 [fagD]) + DMB37_04250 [fepD] group (DMB37_04250 [fepD], DMB37_04965 [fepD], DMB37_11930 [fepD], DMB37_40275 [fepD]) + fecE/DMB37_04240 [fepC]/DMB37_40265 [fepC] + DMB37_04245 [fepG] group (DMB37_04245 [fepG], DMB37_04960 [fepG], DMB37_11935 [fepG], DMB37_40270 [fepG]) (relation type not given).
  D-Glucose/D-Mannose is linked to DMB37_20145 [msmX]/DMB37_31295 [msmX] (relation type not given).
  Adenosine/Inosine/Uridine is linked to the complex of DMB37_11705 [bmpA] + DMB37_11720 [nupC] + DMB37_11710 [nupA] + DMB37_11715 [nupB] (relation type not given).
  D-Xylose is linked to the complex of DMB37_27755 [xylG] + DMB37_27760 [xylH]/DMB37_27855 [xylH] + DMB37_27750 [xylF]/DMB37_27845 [xylF] (relation type not given).
  AI-2/D-Ribose/D-Xylose is linked to the complex of DMB37_02185 [rbsA] + DMB37_02190 [rbsC]/DMB37_33685 [rbsC] + DMB37_02195 [rbsB]/DMB37_33690 [rbsB]/DMB37_39200 [rbsB] (relation type not given).
  Cobalt ion is linked to the complex of cbiQ + DMB37_08690 [cbiM] + DMB37_08700 [cbiO] (relation type not given).
  Nickel is linked to the complex of cbiQ + DMB37_08690 [cbiM] + DMB37_08700 [cbiO] (relation type not given).
  Biotin is linked to the complex of DMB37_34690 [bioN] + DMB37_34685 [bioM] + DMB37_34670 [bioY] (relation type not given).
  Biotin is linked to the complex of DMB37_24790 [ecfT] + DMB37_34670 [bioY] (relation type not given).
  sn-Glycerol 3-phosphate is linked to the complex of DMB37_20890 [ugpC]/DMB37_38070 [ugpC] + DMB37_20880 [ugpE]/DMB37_38050 [ugpE] + DMB37_20875 [ugpA]/DMB37_38055 [ugpA] + DMB37_20885 [ugpB]/DMB37_38065 [ugpB] (relation type not given).

[Genes]
  DMB37_30205: sulfate ABC transporter substrate-binding protein [K23163]
  cysT (DMB37_30210): sulfate ABC transporter permease subunit CysT [K02046]
  cysW (DMB37_30215): sulfate ABC transporter permease subunit CysW [K02047]
  DMB37_30220: sulfate ABC transporter ATP-binding protein [K02045; EC 7.3.2.3]
  DMB37_22560: glycine/betaine ABC transporter substrate-binding protein [K15551]
  DMB37_22565: taurine ABC transporter permease [K15552]
  DMB37_22555: taurine ABC transporter ATP-binding protein [K10831; EC 7.6.2.7]
  DMB37_05365: ABC transporter substrate-binding protein [K15553]
  DMB37_32675: nitrate ABC transporter substrate-binding protein [K15553]
  DMB37_38330: nitrate ABC transporter substrate-binding protein [K15553]
  DMB37_38915: ABC transporter substrate-binding protein [K15553]
  DMB37_05355: ABC transporter permease [K15554]
  DMB37_32680: ABC transporter permease [K15554]
  DMB37_38325: ABC transporter permease [K15554]
  DMB37_38910: ABC transporter permease [K15554]
  DMB37_05360: sulfonate ABC transporter ATP-binding protein [K15555; EC 7.6.2.14]
  DMB37_32685: sulfonate ABC transporter ATP-binding protein [K15555; EC 7.6.2.14]
  DMB37_38320: mannosyltransferase [K15555; EC 7.6.2.14]
  DMB37_38905: nitrate ABC transporter ATP-binding protein [K15555; EC 7.6.2.14]
  modA (DMB37_11470): molybdate ABC transporter substrate-binding protein [K02020]
  modB (DMB37_11475): molybdate ABC transporter permease subunit [K02018]
  DMB37_11480: ABC transporter ATP-binding protein [K02017; EC 7.3.2.5]
  DMB37_27045: iron ABC transporter substrate-binding protein [K02012]
  DMB37_27040: iron ABC transporter permease [K02011]
  DMB37_27035: ABC transporter ATP-binding protein [K02010; EC 7.2.2.7]
  DMB37_09520: 2-aminoethylphosphonate ABC transporter substrate-binding protein [K11081]
  DMB37_09535: ABC transporter permease [K11082]
  DMB37_09530: 2-aminoethylphosphonate ABC transporter permease subunit [K11083]
  DMB37_09525: phosphonate ABC transporter ATP-binding protein [K11084]
  DMB37_14325: glycine/betaine ABC transporter substrate-binding protein [K05845]
  DMB37_14330: transporter [K05845]
  DMB37_14700: glycine/betaine ABC transporter substrate-binding protein [K05845]
  DMB37_35985: glycine/betaine ABC transporter substrate-binding protein [K05845]
  DMB37_14310: ABC transporter permease [K05846]
  DMB37_14315: ABC transporter permease [K05846]
  DMB37_14685: ABC transporter permease [K05846]
  DMB37_14695: ABC transporter permease [K05846]
  DMB37_35990: ABC transporter permease [K05846]
  DMB37_36000: ABC transporter permease [K05846]
  DMB37_14320: proline/glycine betaine ABC transporter ATP-binding protein [K05847; EC 7.6.2.9]
  DMB37_14690: ABC transporter [K05847; EC 7.6.2.9]
  DMB37_35995: ABC transporter [K05847; EC 7.6.2.9]
  DMB37_20145: sn-glycerol-3-phosphate ABC transporter ATP-binding protein UgpC [K10112; EC 7.5.2.-]
  DMB37_31295: ABC transporter [K10112; EC 7.5.2.-]
  DMB37_06485: ABC transporter substrate-binding protein [K10232]
  DMB37_06480: hypothetical protein [K10233, K10234]
  DMB37_20195: ABC transporter substrate-binding protein [K10236]
  DMB37_20200: ABC transporter permease [K10237]
  DMB37_20205: sugar ABC transporter permease [K10238]
  DMB37_04870: ABC transporter substrate-binding protein [K17329]
  DMB37_04875: sugar transporter [K17330]
  DMB37_04880: sugar ABC transporter permease [K17331]
  DMB37_03855: mammalian cell entry protein [K02067]
  DMB37_06830: MCE family protein [K02067]
  DMB37_06835: Mce family protein [K02067]
  DMB37_06840: Mce family protein [K02067]
  DMB37_06845: MCE family protein [K02067]
  DMB37_06850: virulence factor Mce [K02067]
  DMB37_06855: MCE family protein [K02067]
  DMB37_16820: mammalian cell entry protein [K02067]
  DMB37_16825: mammalian cell entry protein [K02067]
  DMB37_16830: mammalian cell entry protein [K02067]
  DMB37_16835: mammalian cell entry protein [K02067]
  DMB37_16840: mammalian cell entry protein [K02067]
  DMB37_16845: mammalian cell entry protein [K02067]
  DMB37_17195: mammalian cell entry protein [K02067]
  DMB37_17200: mammalian cell entry protein [K02067]
  DMB37_17205: mammalian cell entry protein [K02067]
  DMB37_17210: MCE family protein [K02067]
  DMB37_17215: MCE family protein [K02067]
  DMB37_17220: MCE family protein [K02067]
  DMB37_20800: mammalian cell entry protein [K02067]
  DMB37_20805: mammalian cell entry protein [K02067]
  DMB37_20810: mammalian cell entry protein [K02067]
  DMB37_20815: mammalian cell entry protein [K02067]
  DMB37_20820: mammalian cell entry protein [K02067]
  DMB37_20825: mammalian cell entry protein [K02067]
  DMB37_23890: Mce family protein [K02067]
  DMB37_23895: MCE family protein [K02067]
  DMB37_23900: mammalian cell entry protein [K02067]
  DMB37_23905: mammalian cell entry protein [K02067]
  DMB37_23910: mammalian cell entry protein [K02067]
  DMB37_23915: virulence factor Mce [K02067]
  DMB37_27595: mammalian cell entry protein [K02067]
  DMB37_27600: MCE family protein [K02067]
  DMB37_27605: MCE family protein [K02067]
  DMB37_27610: MCE family protein [K02067]
  DMB37_27615: mammalian cell entry protein [K02067]
  DMB37_27620: MCE family protein [K02067]
  DMB37_06860: ABC transporter permease [K02066]
  DMB37_06865: ABC transporter permease [K02066]
  DMB37_16850: ABC transporter permease [K02066]
  DMB37_16855: ABC transporter [K02066]
  DMB37_17225: ABC transporter permease [K02066]
  DMB37_17230: ABC transporter permease [K02066]
  DMB37_20830: ABC transporter permease [K02066]
  DMB37_20835: ABC transporter [K02066]
  DMB37_23880: ABC transporter permease [K02066]
  DMB37_23885: ABC transporter permease [K02066]
  DMB37_27585: ABC transporter permease [K02066]
  DMB37_27590: ABC transporter permease [K02066]
  DMB37_17235: ABC transporter ATP-binding protein [K02065]
  DMB37_35705: ABC transporter ATP-binding protein [K02065]
  DMB37_11705: BMP family ABC transporter substrate-binding protein [K07335]
  DMB37_11715: ABC transporter permease [K23535]
  DMB37_11720: ABC transporter permease [K23536]
  DMB37_11710: heme ABC transporter ATP-binding protein [K23537]
  DMB37_02195: sugar ABC transporter substrate-binding protein [K10439]
  DMB37_33690: sugar ABC transporter substrate-binding protein [K10439]
  DMB37_39200: ABC transporter substrate-binding protein [K10439]
  DMB37_02190: ABC transporter [K10440]
  DMB37_33685: ABC transporter permease [K10440]
  DMB37_02185: sugar ABC transporter ATP-binding protein [K10441; EC 7.5.2.7]
  DMB37_27750: sugar ABC transporter substrate-binding protein [K10543]
  DMB37_27845: ABC transporter substrate-binding protein [K10543]
  DMB37_27760: ABC transporter permease [K10544]
  DMB37_27855: ABC transporter permease [K10544]
  DMB37_27755: sugar ABC transporter ATP-binding protein [K10545; EC 7.5.2.10]
  DMB37_20885: ABC transporter substrate-binding protein [K05813]
  DMB37_38065: ABC transporter substrate-binding protein [K05813]
  DMB37_20875: glycerol-3-phosphate ABC transporter permease [K05814]
  DMB37_38055: glycerol-3-phosphate ABC transporter permease [K05814]
  DMB37_20880: glycerol-3-phosphate ABC transporter permease [K05815]
  DMB37_38050: sugar ABC transporter permease [K05815]
  DMB37_20890: sugar ABC transporter ATP-binding protein [K05816; EC 7.6.2.10]
  DMB37_38070: ABC transporter ATP-binding protein [K05816; EC 7.6.2.10]
  DMB37_10360: phosphate-binding protein [K02040]
  pstS (DMB37_24300): phosphate ABC transporter substrate-binding protein PstS [K02040]
  pstC (DMB37_24305): phosphate ABC transporter permease subunit PstC [K02037]
  pstA (DMB37_24310): phosphate ABC transporter permease PtsA [K02038]
  DMB37_24315: phosphate ABC transporter ATP-binding protein [K02036; EC 7.3.2.1]
  DMB37_37135: putative selenate ABC transporter substrate-binding protein [K02044]
  DMB37_37145: phosphate ABC transporter permease [K02042]
  DMB37_37140: ABC transporter ATP-binding protein [K02041; EC 7.3.2.2]
  DMB37_08770: glutamate-binding protein [K10005]
  DMB37_08775: amino acid ABC transporter permease [K10006]
  DMB37_08780: glutamate ABC transporter permease [K10007]
  DMB37_08765: amino acid ABC transporter ATP-binding protein [K10008; EC 7.4.2.1]
  DMB37_12410: L-cystine-binding protein TcyA [K02424]
  DMB37_32915: L-cystine-binding protein TcyA [K02424]
  DMB37_32920: amino acid ABC transporter permease [K10009]
  DMB37_21970: branched-chain amino acid ABC transporter substrate-binding protein [K01999]
  DMB37_22290: branched chain amino acid ABC transporter substrate-binding protein [K01999]
  DMB37_22325: branched chain amino acid ABC transporter substrate-binding protein [K01999]
  DMB37_32965: branched chain amino acid ABC transporter substrate-binding protein [K01999]
  DMB37_21980: branched-chain amino acid ABC transporter permease [K01997]
  DMB37_32970: branched-chain amino acid ABC transporter permease [K01997]
  DMB37_21975: branched-chain amino acid ABC transporter permease [K01998]
  DMB37_32975: branched-chain amino acid ABC transporter permease [K01998]
  livG (DMB37_21990): high-affinity branched-chain amino acid ABC transporter ATP-binding protein LivG [K01995]
  DMB37_32980: ABC transporter ATP-binding protein [K01995]
  DMB37_21985: ABC transporter ATP-binding protein [K01996]
  DMB37_32985: ABC transporter ATP-binding protein [K01996]
  DMB37_06660: methionine ABC transporter substrate-binding protein [K02073]
  DMB37_06665: methionine ABC transporter substrate-binding protein [K02073]
  DMB37_06675: methionine ABC transporter ATP-binding protein [K02072]
  DMB37_06670: methionine ABC transporter ATP-binding protein [K02071]
  DMB37_14010: hypothetical protein [K11959]
  urtA (DMB37_18225): urea ABC transporter substrate-binding protein [K11959]
  DMB37_24070: regulator [K11959]
  urtB (DMB37_18230): urea ABC transporter permease subunit UrtB [K11960]
  urtC (DMB37_18235): urea ABC transporter permease subunit UrtC [K11961]
  urtD (DMB37_18240): urea ABC transporter ATP-binding protein UrtD [K11962]
  urtE (DMB37_18245): urea ABC transporter ATP-binding subunit UrtE [K11963]
  DMB37_11585: ABC transporter substrate-binding protein [K15580]
  DMB37_12355: ABC transporter substrate-binding protein [K15580]
  DMB37_12765: ABC transporter substrate-binding protein [K15580]
  DMB37_22920: ABC transporter substrate-binding protein [K15580]
  DMB37_39460: peptide ABC transporter substrate-binding protein [K15580]
  DMB37_22925: ABC transporter permease [K15581]
  DMB37_22930: peptide ABC transporter permease [K15582]
  DMB37_22935: ABC transporter ATP-binding protein [K10823, K15583]
  DMB37_21630: hypothetical protein [K13889]
  DMB37_21635: hypothetical protein [K13889]
  DMB37_21640: hypothetical protein [K13889]
  DMB37_21655: ABC transporter permease [K13890]
  DMB37_21650: peptide ABC transporter permease [K13891]
  DMB37_21645: peptide ABC transporter ATP-binding protein [K13892]
  DMB37_11950: iron siderophore-binding protein [K23185]
  DMB37_35760: ABC transporter substrate-binding protein [K25287]
  DMB37_04235: ABC transporter substrate-binding protein [K25286]
  DMB37_04950: iron-siderophore ABC transporter substrate-binding protein [K25286]
  DMB37_25285: ferric nocobactin-binding protein [K25286]
  DMB37_04250: iron ABC transporter permease [K23186]
  DMB37_04965: iron ABC transporter permease [K23186]
  DMB37_11930: Fe(3+)-siderophore ABC transporter permease [K23186]
  DMB37_40275: iron ABC transporter permease [K23186]
  DMB37_04245: iron ABC transporter [K23187]
  DMB37_04960: iron ABC transporter permease [K23187]
  DMB37_11935: iron-enterobactin ABC transporter permease [K23187]
  DMB37_40270: iron ABC transporter [K23187]
  DMB37_04240: cobalamin/Fe(3+)-siderophore ABC transporter ATP-binding protein [K23188; EC 7.2.2.17, 7.2.2.-]
  fecE (DMB37_04955): Fe(3+)-dicitrate ABC transporter ATP-binding protein [K23188; EC 7.2.2.17, 7.2.2.-]
  fecE (DMB37_11940): Fe(3+)-dicitrate ABC transporter ATP-binding protein [K23188; EC 7.2.2.17, 7.2.2.-]
  DMB37_40265: cobalamin/Fe(3+)-siderophore ABC transporter ATP-binding protein [K23188; EC 7.2.2.17, 7.2.2.-]
  DMB37_08690: hypothetical protein [K02007]
  cbiQ (DMB37_08695): cobalt ECF transporter T component CbiQ [K02008]
  DMB37_08700: cobalt ABC transporter ATP-binding protein [K02006]
  DMB37_34670: biotin transporter BioY [K03523]
  DMB37_34690: cobalt ABC transporter [K16783]
  DMB37_34685: cobalt ABC transporter ATP-binding protein [K16784; EC 7.6.2.-]
  DMB37_24790: hypothetical protein [K16785]
  DMB37_21940: sugar ABC transporter permease [K09690]
  DMB37_21935: ABC transporter ATP-binding protein [K09691; EC 7.5.2.14]
  DMB37_16735: ABC transporter substrate-binding protein [K09813]
  DMB37_16740: ABC transporter ATP-binding protein [K09814; EC 7.6.2.-]
  DMB37_12935: ABC transporter permease [K09811]
  ftsE (DMB37_12930): cell division ATP-binding protein FtsE [K09812]
  DMB37_09735: ABC transporter [K14698; EC 7.-.-.-]
  DMB37_12190: ABC transporter [K14698; EC 7.-.-.-]
  DMB37_25210: ABC transporter ATP-binding protein [K14698; EC 7.-.-.-]
  DMB37_09730: ABC transporter [K14699; EC 7.-.-.-]
  DMB37_12195: ABC transporter [K14699; EC 7.-.-.-]
  DMB37_25215: ABC transporter ATP-binding protein [K14699; EC 7.-.-.-]
  DMB37_22215: multidrug ABC transporter ATP-binding protein [K18887]
  DMB37_22220: multidrug ABC transporter ATP-binding protein [K18888]
  DMB37_24255: ABC transporter ATP-binding protein [K16012]
  DMB37_24250: cysteine ABC transporter ATP-binding protein [K16013]
  DMB37_36710: ABC transporter ATP-binding protein [K18230]

[Compounds on the reference map, across all species]
Orthophosphate; L-Glutamate; D-Glucose; Heme; Manganese; Glycine; Zinc cation; L-Alanine; L-Lysine; L-Aspartate; Glutathione; Sulfate; L-Arginine; L-Glutamine; L-Serine; Copper; L-Ornithine; L-Phenylalanine; Urea; Nitrite; Sucrose; sn-Glycerol 3-phosphate; D-Fructose; Oligopeptide; Dipeptide; Choline; Glycerol; Biotin; D-Ribose; L-Leucine; Putrescine; L-Histidine; myo-Inositol; N-Acetyl-D-glucosamine; L-Proline; L-Amino acid; D-Mannose; Cobalt ion; D-Xylose; L-Valine; Cellobiose; L-Threonine; Maltose; Adenosine; Lactose; Nitrate; Taurine; Riboflavin; L-Arabinose; HCO3-; Nickel; Inosine; Uridine; Spermidine; Thiosulfate; Deoxyguanosine; D-Galacturonate; Lipopolysaccharide; Thiamine; Xylitol; Guanosine; Mannitol; L-Isoleucine; 5-Aminolevulinate; Pectate; Cytidine; Carnitine; L-Cystine; Raffinose; Erythritol; Deoxyuridine; Deoxyadenosine; Betaine; D-Sorbitol; D-Methionine; Phospholipid; Deoxycytidine; Choline sulfate; Cyclomaltodextrin; alpha,alpha-Trehalose; Orthophosphoric monoester; Hydroxyproline; Inositol 1-phosphate; 4-Trimethylammoniobutanoate; 4-Amino-5-hydroxymethyl-2-methylpyrimidine; Sodium cation; Cyanate; D-Allose; Phthalate; Xylobiose; Bacitracin; Chitobiose; Nopaline; D-Rhamnose; Xanthosine; Lipoprotein; Maltotriose; Maltodextrin; Oleandomycin; Isomaltotriose; Digalacturonate; 2-Aminoethylphosphonate; Galactose oligosaccharide; Methyl beta-D-galactoside; (E)-4-(Trimethylammonio)but-2-enoate; Octopine; Ciprofloxacin; Melibiose; Deoxyinosine; Vitamin B12; Fe(III)hydroxamate; Fe(III)dicitrate; Fe-enterobactin; Molybdate; Norfloxacin; Capsular polysaccharide; Lipo-oligosaccharide; Teichoic acid; Hemine; Sparfloxacin; Moxifloxacin; Polymyxin B; Colistin sulfate; Fe2+; Fe3+; Alkanesulfonate; Coelichelin; AI-2; Mannopine; Nickel(2+); N-Formyl-4-amino-5-aminomethyl-2-methylpyrimidine; alpha-1,5-L-Arabinobiose; alpha-1,5-L-Arabinotriose; alpha-1,5-L-Arabinotetraose; Aldotetraouronic acid; Tungstate; D-Galactofuranose; S-Methyl-L-cysteine; Maltotetraose
